EMBL GEMs Corynebacterium massiliense DSM 45435: Alanine and Aspartate Metabolism
Organism: Corynebacterium massiliense DSM 45435
6 reactions and 6 genes.
The model file names no subsystems; reactions are grouped by the subsystem or pathway that their identifiers have in BiGG, VMH, KEGG or MetaCyc, so a group may be only a fragment of its pathway.

- L-Alanine <=> D-Alanine in the cytosol. Alanine racemase (EC 5.1.1.1), encoded by WP_022862698.1.
- L-Asparagine + H2O => L-Aspartate + Ammonium in the periplasm. L-asparaginase (EC 3.5.1.38), no gene assigned.
- L-Asparagine + H2O => L-Aspartate + Ammonium in the cytosol. L-asparaginase (EC 3.5.1.38), encoded by WP_022862305.1.
- L-Aspartate + ATP + L-Glutamine + H2O => AMP + L-Asparagine + L-Glutamate + H+ + Diphosphate in the cytosol. Asparagine synthase (glutamine-hydrolysing) (EC 6.3.5.4), encoded by WP_022862347.1.
- 2-Oxoglutarate + L-Aspartate <=> L-Glutamate + Oxaloacetate in the cytosol. Aspartate transaminase (EC 2.6.1.1), encoded by WP_022863030.1 or WP_022863259.1.
- L-Aspartate => Fumarate + Ammonium in the cytosol. L-aspartase (EC 4.3.1.1), encoded by WP_033399384.1.

Genes: WP_022862698.1, WP_022862305.1, WP_022862347.1, WP_033399384.1, WP_022863030.1, WP_022863259.1